A KEGG organism pathway
Organism: Nocardioides daphniae (Prokaryotes > Bacteria > Actinomycetota > Nocardioides)
The steps and any description are KEGG's general ones. This genome's genes are matched to them by orthology.

## Reactions
* 1-Acyl-sn-glycerol 3-phosphate => Phosphatidate. Phosphatidate + CoA <=> 1-Acyl-sn-glycerol 3-phosphate + Acyl-CoA (R02241, EC 2.3.1.51). Catalysed by 1-acyl-sn-glycerol-3-phosphate acyltransferase: E2C04_06770, E2C04_08085.
* 1,2-Diacyl-sn-glycerol => Triacylglycerol. Triacylglycerol + CoA <=> 1,2-Diacyl-sn-glycerol + Acyl-CoA (R02251, EC 2.3.1.20). Catalysed by wax synthase / diacylglycerol O-acyltransferase: E2C04_04695, E2C04_15920, E2C04_16750.
* sn-Glycerol 3-phosphate => Glycerol. sn-Glycerol 3-phosphate + H2O <=> Glycerol + Orthophosphate (R00841, EC 3.1.3.21). Catalysed by glycerol-1-phosphatase: E2C04_07990.
* Glycerol => sn-Glycerol 3-phosphate. ATP + Glycerol <=> ADP + sn-Glycerol 3-phosphate (R00847, EC 2.7.1.30). Catalysed by glycerol kinase: glpK (E2C04_06795).
* 1,2-Diacyl-sn-glycerol => Phosphatidate. ATP + 1,2-Diacyl-sn-glycerol <=> ADP + Phosphatidate (R02240, EC 2.7.1.107). Catalysed by diacylglycerol kinase (ATP): E2C04_02145, E2C04_09100.
* D-Glyceraldehyde <=> D-Glycerate. D-Glyceraldehyde + NAD+ + H2O <=> D-Glycerate + NADH + H+ (R01752, EC 1.2.1.3). Catalysed by aldehyde dehydrogenase (NAD+): E2C04_13190.
* D-Glycerate => 2-Phospho-D-glycerate. D-Glycerate + ATP <=> 2-Phospho-D-glycerate + ADP (R08572, EC 2.7.1.165). Catalysed by glycerate 2-kinase: E2C04_06515.
* Glycerol <=> D-Glyceraldehyde. Glycerol + NADP+ <=> D-Glyceraldehyde + NADPH + H+ (R01041, EC 1.1.1.2). Catalysed by alcohol dehydrogenase (NADP+): E2C04_10770.

The pathway described above: Glycerolipid metabolism - Nocardioides daphniae
KEGG pathway ndp00561
Class: Metabolism > Lipid metabolism
